One subsystem of AGORA2 Anaerotruncus colihominis ERR2221105, a genome-scale metabolic model of Anaerotruncus colihominis ERR2221105, version 2.01: 15 reactions and 1 gene.

reaction | equation | compartment | EC | gene rule | PMID
Chorismate pyruvate lyase | chorismate → 4-hydroxybenzoate + Pyruvate | cytosol | 4.1.3.40 | - | -
Hydroxybenzoate octaprenyltransferase | 4-hydroxybenzoate + all-trans-Octaprenyl diphosphate → 3-Octaprenyl-4-hydroxybenzoate + Diphosphate | cytosol | 2.5.1.39 | - | -
Octaprenyl-hydroxybenzoate decarboxylase | 3-Octaprenyl-4-hydroxybenzoate + proton → 2-Octaprenylphenol + Carbon dioxide | cytosol | 4.1.1.- | - | -
2-Octaprenylphenol hydroxylase (anaerobic) | 2-Octaprenylphenol + 2 ATP + 3 Water + Nicotinamide adenine dinucleotide → 2-Octaprenyl-6-hydroxyphenol + 2 ADP + 3 proton + Nicotinamide adenine dinucleotide - reduced + 2 hydrogenphosphate | cytosol | - | - | -
2-octaprenyl-6-hydroxyphenol methylase | 2-Octaprenyl-6-hydroxyphenol + S-Adenosyl-L-methionine → 2-Octaprenyl-6-methoxyphenol + S-Adenosyl-L-homocysteine + proton | cytosol | 2.1.1.222, 2.1.1.64 | - | -
2-octaprenyl-6-methoxyphenol hydroxylase (anaerobic) | 2-Octaprenyl-6-methoxyphenol + 2 ATP + 3 Water + Nicotinamide adenine dinucleotide → 2-Octaprenyl-6-methoxy-1,4-benzoquinol + 2 ADP + 3 proton + Nicotinamide adenine dinucleotide - reduced + 2 hydrogenphosphate | cytosol | 1.14.13.- | - | -
2-Octaprenyl-6-methoxy-benzoquinol methylase | 2-Octaprenyl-6-methoxy-1,4-benzoquinol + S-Adenosyl-L-methionine → 2-Octaprenyl-3-methyl-6-methoxy- 1,4-benzoquinol + S-Adenosyl-L-homocysteine + proton | cytosol | 2.1.1.201 | - | -
2-Octaprenyl-3-methyl-6-methoxy-1,4-benzoquinol hydroxylase (anaerobic) | 2-Octaprenyl-3-methyl-6-methoxy- 1,4-benzoquinol + 2 ATP + 3 Water + Nicotinamide adenine dinucleotide → 2-Octaprenyl-3-methyl-5-hydroxy-6-methoxy-1,4-benzoquinol + 2 ADP + 3 proton + Nicotinamide adenine dinucleotide - reduced + 2 hydrogenphosphate | cytosol | 1.14.13.- | - | -
3-Dimethylubiquinonol 3-methyltransferase | 2-Octaprenyl-3-methyl-5-hydroxy-6-methoxy-1,4-benzoquinol + S-Adenosyl-L-methionine → S-Adenosyl-L-homocysteine + proton + Ubiquinol-8 | cytosol | 2.1.1.64 | - | -
S-adenosylmethione:2-demthylmenaquinone methyltransferase (menaquinone 7), reversed | S-Adenosyl-L-homocysteine + proton + Menaquinone 7 → 2-Demethylmenaquinone 7 + S-Adenosyl-L-methionine | cytosol | 2.1.1.163 | - | -
1,4-dihydroxy-2-naphthoate polyprenyltransferase | 2-Demethylmenaquinone 7 + Carbon dioxide + Nicotinamide adenine dinucleotide - reduced + Diphosphate → 1,4-Dihydroxy-2-naphthoate + all-trans-Heptaprenyl diphosphate + Nicotinamide adenine dinucleotide | cytosol | 2.5.1.74 | - | -
1,4-dihydroxy-2-naphthoate octaprenyltransferase | 1,4-Dihydroxy-2-naphthoate + proton + all-trans-Octaprenyl diphosphate → 2-Demethylmenaquinol 8 + Carbon dioxide + Diphosphate | cytosol | 2.5.1.74 | - | -
S-adenosylmethione:2-demthylmenaquinole methyltransferase (menaquinone 8) | 2-Demethylmenaquinol 8 + S-Adenosyl-L-methionine → S-Adenosyl-L-homocysteine + proton + Menaquinol 8 | cytosol | 2.1.1.163 | - | -
2-heptaprenyl-1,4-naphthoquinone methyltransferase (EC 2.1.1.163) | S-Adenosyl-L-methionine + Demethylphylloquinone ⇌ S-Adenosyl-L-homocysteine + proton + phylloquinone | cytosol | 2.1.1.- | ERR2221105.contigs.RAST.CDS.2984 | -
S-adenosylmethione:2-demthylmenaquinone methyltransferase (menaquinone 8) | 2-Demethylmenaquinone 8 + S-Adenosyl-L-methionine → S-Adenosyl-L-homocysteine + proton + Menaquinone 8 | cytosol | - | ERR2221105.contigs.RAST.CDS.2984 | -

Subsystem: Ubiquinone and other terpenoid-quinone biosynthesis